ABC transporters - Leishmania orientalis
KEGG pathway loi02010
Organism: Leishmania orientalis (Eukaryotes > Protists > Euglenozoa > Kinetoplasts)
Derived from the reference map by orthology, which does not show that the pathway is active here.
Class: Environmental Information Processing > Membrane transport

[Genes]
* LSCM4_06060 (92361919): ATP-binding cassette, subfamily A (ABC1), member 3 [K05643]
* LSCM4_04395 (92360314): ATP-binding cassette, subfamily B (MDR/TAP), member 10 [K05657]
* LSCM4_00862 (92356864): ATP-binding cassette, subfamily B (MDR/TAP), member 1 [K05658; EC 7.6.2.2]
* LSCM4_05278 (92361160): ATP-binding cassette, subfamily B (MDR/TAP), member 1 [K05658; EC 7.6.2.2]
* LSCM4_07249 (92363083): ATP-binding cassette, subfamily B (MDR/TAP), member 1 [K05658; EC 7.6.2.2]
* LSCM4_02507 (92358469): ATP-binding cassette, subfamily D (ALD), member 3 [K05677; EC 7.6.2.4]
* LSCM4_00308 (92356328): ATP-binding cassette, subfamily G (WHITE), member 2 [K05681]
